MapMan bin: Photosynthesis > photophosphorylation > photosystem I > PS-I complex > component PsaC
Species: Oryza sativa Kitaake
Database: MapMan bin assignment (PLAZA 5.0)
Identifier: 1.1.4.2.3
Parent bin: Photosynthesis > photophosphorylation > photosystem I > PS-I complex

Genes assigned to this bin (5):
OsKitaake06g252900 OsKitaake09g144500 OsKitaake10g165831 OsKitaake07g110900 OsKitaake10g165813
